# Migut.E00229 targets

Organism: Mimulus guttatus
Source: PlantRegMap
Method: promoter scan with the factor's binding motif, no further support

Genes with the motif in their promoter (164):
Migut.O00261, Migut.C01022, Migut.M01455, Migut.L01502, Migut.H02450, Migut.N02852, Migut.G00673, Migut.J00942, Migut.L00142, Migut.F01876, Migut.L00493, Migut.N00422, Migut.B00230, Migut.A00080, Migut.F01439, Migut.L00236, Migut.D01301, Migut.N02805, Migut.N00538, Migut.E01589, Migut.L01698, Migut.H00871, Migut.F01963, Migut.A00063, Migut.I01047,
Migut.M00824, Migut.M01109, Migut.D02061, Migut.B01576, Migut.H02003, Migut.A00852, Migut.G01284, Migut.H01851, Migut.E00672, Migut.F01030, Migut.K00375, Migut.I00794, Migut.B00106, Migut.M00038, Migut.H02409, Migut.B00691, Migut.C01075, Migut.E00571, Migut.N02644, Migut.I00266, Migut.H02011, Migut.D02542, Migut.M00286, Migut.N03065, Migut.E00165,
Migut.F00347, Migut.B01359, Migut.O00831, Migut.L01988, Migut.F00392, Migut.D00402, Migut.C01323, Migut.N03367, Migut.O00169, Migut.O00343, Migut.I00061, Migut.L01359, Migut.G00583, Migut.B01403, Migut.F01438, Migut.C00757, Migut.I00181, Migut.E00078, Migut.D00563, Migut.H01696, Migut.C00843, Migut.I00120, Migut.M01160, Migut.M01472, Migut.G00292,
Migut.D00522, Migut.L00314, Migut.D01701, Migut.F01567, Migut.H01850, Migut.H00041, Migut.N01951, Migut.L00791, Migut.M01824, Migut.H00912, Migut.D00123, Migut.L01158, Migut.J01079, Migut.M00432, Migut.K00919, Migut.B00388, Migut.I00335, Migut.K01497, Migut.J01647, Migut.L00238, Migut.K00940, Migut.F00878, Migut.N02479, Migut.L00237, Migut.J01294,
Migut.F00053, Migut.O00384, Migut.C00881, Migut.F00345, Migut.J01251, Migut.I01166, Migut.B00495, Migut.N03233, Migut.N03234, Migut.D00359, Migut.M00111, Migut.K00693, Migut.N02462, Migut.F02059, Migut.I00355, Migut.E00438, Migut.J00533, Migut.J01845, Migut.M01592, Migut.E01045, Migut.J01515, Migut.E00671, Migut.B01889, Migut.C00845, Migut.J00566,
Migut.M00517, Migut.D00906, Migut.B01724, Migut.J00255, Migut.F02060, Migut.F00045, Migut.E00777, Migut.B00339, Migut.L00514, Migut.J01516, Migut.H02420, Migut.A00974, Migut.H00243, Migut.H01227, Migut.I00635, Migut.M01497, Migut.L01252, Migut.J01440, Migut.N02566, Migut.O00873, Migut.F02077, Migut.K00515, Migut.L00186, Migut.J01566, Migut.O00161,
Migut.B01559, Migut.M01755, Migut.J01293, Migut.N01245, Migut.J01567, Migut.I00060, Migut.J01249, Migut.M00552, Migut.D00051, Migut.G00782, Migut.O00779, Migut.L00211, Migut.M01784, Migut.N02319
